D-alanine biosynthesis in Salibaculum griseiflavum

Class: Amino-acid biosynthesis. Proteins placed by automatic annotation (unreviewed entries).

Sub-pathway: D-alanine from L-alanine
Step 1 of 1: alanine racemase (EC 5.1.1.1). Genes: alr (DFK10_10615, A0A2V1P5U1)
  L-alanine = D-alanine [RHEA:20249]
